# Pthlh
Organism: Mus musculus (translated from human by orthology)
Identifier: P22858
Protein name: Parathyroid hormone-related protein

Regulation collected from pathway and interaction resources:
Phosphorylation at Thr121 by Cdk2 [SIGNOR; PMID 10373465]; Cdk1 [SIGNOR; PMID 10373465]